HSFA7/ HSFA6B-regulatory network-induced by drought and ABA.

Organism: Lathyrus sativus
Source: Plant Reactome R-LST-9623703

Inferred computationally, by protein orthology, from the curated rice pathway; names of forms and residue numbers follow that pathway's proteins.

Parent pathway: Response to Drought
Child pathways:
- Abscisic acid (ABA) mediated signaling

Participating genes (sub-pathways included) (13): gene-LATHSAT_LOCUS14803, gene-LATHSAT_LOCUS15871, gene-LATHSAT_LOCUS16258, gene-LATHSAT_LOCUS17360, gene-LATHSAT_LOCUS1739, gene-LATHSAT_LOCUS19702, gene-LATHSAT_LOCUS21401, gene-LATHSAT_LOCUS22701, gene-LATHSAT_LOCUS29648, gene-LATHSAT_LOCUS7413, gene-LATHSAT_LOCUS742, gene-LATHSAT_LOCUS8200, gene-LATHSAT_LOCUS8841